# External stimuli response > light > UV-A/blue light > phototropin-mediated photoperception

Organism: Oryza brachyantha
Source: MapMan bin assignment (PLAZA 5.0)

External stimuli response > light > UV-A/blue light > phototropin-mediated photoperception > phototropin photoreceptor (3):
OB04G15460 OB0112G10060 OB12G10010

External stimuli response > light > UV-A/blue light > phototropin-mediated photoperception > regulator kinase (BLUS) (1):
OB03G36770

External stimuli response > light > UV-A/blue light > phototropin-mediated photoperception > phototropin signalling factor (PKS) (2):
OB03G15700 OB10G17400

Identifier: 26.1.2.2
Parent bin: External stimuli response > light > UV-A/blue light
Child terms with annotated genes: External stimuli response > light > UV-A/blue light > phototropin-mediated photoperception > phototropin photoreceptor (3); External stimuli response > light > UV-A/blue light > phototropin-mediated photoperception > regulator kinase (BLUS) (1); External stimuli response > light > UV-A/blue light > phototropin-mediated photoperception > phototropin signalling factor (PKS) (2)
